Dimethylallyl diphosphate biosynthesis in Halarsenatibacter silvermanii

Class: Isoprenoid biosynthesis. Proteins placed by automatic annotation (unreviewed entries).

Sub-pathway: dimethylallyl diphosphate from (2E)-4-hydroxy-3-methylbutenyl diphosphate
Step 1 of 1: 4-hydroxy-3-methylbut-2-enyl diphosphate reductase (EC 1.17.7.4). Genes: ispH (SAMN04488692_11132, A0A1G9NVM6)
  dimethylallyl diphosphate + 2 oxidized [2Fe-2S]-[ferredoxin] + H2O = (2E)-4-hydroxy-3-methylbut-2-enyl diphosphate + 2 reduced [2Fe-2S]-[ferredoxin] + 2 H(+) [RHEA:24825]
  isopentenyl diphosphate + 2 oxidized [2Fe-2S]-[ferredoxin] + H2O = (2E)-4-hydroxy-3-methylbut-2-enyl diphosphate + 2 reduced [2Fe-2S]-[ferredoxin] + 2 H(+) [RHEA:24488]
